Pathway: Terpenoid backbone biosynthesis - Peptoniphilus genitalis
KEGG pathway pgk00900
Organism: Peptoniphilus genitalis (Prokaryotes > Bacteria > other Bacillota > Peptoniphilus)
The steps and any description are KEGG's general ones. This genome's genes are matched to them by orthology.
Only part of this genome's gene assignments is listed here.
Class: Metabolism > Metabolism of terpenoids and polyketides

Terpenoids, also known as isoprenoids, are a large class of natural products consisting of isoprene (C5) units. There are two biosynthetic pathways, the mevalonate pathway and the non-mevalonate pathway or the MEP/DOXP pathway, for the terpenoid building blocks: isopentenyl diphosphate (IPP) and dimethylallyl diphosphate (DMAPP). The action of prenyltransferases then generates higher-order building blocks: geranyl diphosphate (GPP), farsenyl diphosphate (FPP), and geranylgeranyl diphosphate (GGPP), which are the precursors of monoterpenoids (C10), sesquiterpenoids (C15), and diterpenoids (C20), respectively. Condensation of these building blocks gives rise to the precursors of sterols (C30) and carotenoids (C40). The MEP/DOXP pathway is absent in higher animals and fungi, but in green plants the MEP/DOXP and mevalonate pathways co-exist in separate cellular compartments. The MEP/DOXP pathway, operating in the plastids, is responsible for the formation of essential oil monoterpenes and linalyl acetate, some sesquiterpenes, diterpenes, and carotenoids and phytol. The mevalonate pathway, operating in the cytosol, gives rise to triterpenes, sterols, and most sesquiterpenes.

## C5 isoprenoid biosynthesis, non-mevalonate pathway (module M00096, partly present)
1) D-Glyceraldehyde 3-phosphate + Pyruvate <=> 1-Deoxy-D-xylulose 5-phosphate. Reaction R05636.
2) 1-Deoxy-D-xylulose 5-phosphate => 2-C-Methyl-D-erythritol 4-phosphate. Reaction R05688.
3) 2-C-Methyl-D-erythritol 4-phosphate => 4-(Cytidine 5'-diphospho)-2-C-methyl-D-erythritol. 2-C-Methyl-D-erythritol 4-phosphate + CTP <=> 4-(Cytidine 5'-diphospho)-2-C-methyl-D-erythritol + Diphosphate (R05633, EC 2.7.7.60). Catalysed by 2-C-methyl-D-erythritol 4-phosphate cytidylyltransferase: ispD (M9426_00110).
4) 4-(Cytidine 5'-diphospho)-2-C-methyl-D-erythritol => 2-Phospho-4-(cytidine 5'-diphospho)-2-C-methyl-D-erythritol. 4-(Cytidine 5'-diphospho)-2-C-methyl-D-erythritol + ATP <=> 2-Phospho-4-(cytidine 5'-diphospho)-2-C-methyl-D-erythritol + ADP (R05634, EC 2.7.1.148). Catalysed by 4-diphosphocytidyl-2-C-methyl-D-erythritol kinase: ispE (M9426_02930).
5) 2-Phospho-4-(cytidine 5'-diphospho)-2-C-methyl-D-erythritol => 2-C-Methyl-D-erythritol 2,4-cyclodiphosphate. 2-Phospho-4-(cytidine 5'-diphospho)-2-C-methyl-D-erythritol <=> 2-C-Methyl-D-erythritol 2,4-cyclodiphosphate + CMP (R05637, EC 4.6.1.12). Catalysed by 2-C-methyl-D-erythritol 2,4-cyclodiphosphate synthase: ispF (M9426_00115).
6) 2-C-Methyl-D-erythritol 2,4-cyclodiphosphate => 1-Hydroxy-2-methyl-2-butenyl 4-diphosphate. 2-C-Methyl-D-erythritol 2,4-cyclodiphosphate + 2 Reduced ferredoxin <=> 1-Hydroxy-2-methyl-2-butenyl 4-diphosphate + H2O + 2 Oxidized ferredoxin (R08689, EC 1.17.7.1). Catalysed by (E)-4-hydroxy-3-methylbut-2-enyl-diphosphate synthase: ispG (M9426_00190). Alternatively: 1-Hydroxy-2-methyl-2-butenyl 4-diphosphate + H2O + Oxidized flavodoxin <=> 2-C-Methyl-D-erythritol 2,4-cyclodiphosphate + Reduced flavodoxin (R10859, EC 1.17.7.3). Catalysed by (E)-4-hydroxy-3-methylbut-2-enyl-diphosphate synthase: ispG.
7) 1-Hydroxy-2-methyl-2-butenyl 4-diphosphate => Isopentenyl diphosphate. Reaction R05884.
8) Isopentenyl diphosphate <=> Dimethylallyl diphosphate (R01123, EC 5.3.3.2). Catalysed by isopentenyl-diphosphate Delta-isomerase: fni (M9426_02790).
